Organism: Roseinatronobacter monicus. Proteins placed by automatic annotation (unreviewed entries).

Sub-pathway: L-ectoine from L-aspartate 4-semialdehyde
Step 1 of 3: diaminobutyrate--2-oxoglutarate transaminase (EC 2.6.1.76). Genes: BD293_1751 (A0A543KDG8)
  L-2,4-diaminobutanoate + 2-oxoglutarate = L-aspartate 4-semialdehyde + L-glutamate [RHEA:11160]
Step 2 of 3: diaminobutyrate acetyltransferase (EC 2.3.1.178). Genes: ectA (BD293_1752, A0A543KDM3)
  L-2,4-diaminobutanoate + acetyl-CoA = (2S)-4-acetamido-2-aminobutanoate + CoA + H(+) [RHEA:16901]
Step 3 of 3: ectoine synthase (EC 4.2.1.108). Genes: ectC (BD293_1750, A0A543KDF7)
  (2S)-4-acetamido-2-aminobutanoate = L-ectoine + H2O [RHEA:17281]

Pathway: ectoine biosynthesis (amine and polyamine biosynthesis) in Roseinatronobacter monicus.
